Organism: Alkalibacter rhizosphaerae ES005, genome GCF_017352215.1 (Clostridia); 3 of 4 orthologous groups of one pathway present.

- ProB, Glutamate 5-kinase (COG0263; EC 2.7.2.11): J0B03_RS11915 (WP_207301062.1, 265 aa)
  L-glutamate + ATP = L-glutamyl 5-phosphate + ADP
- ProA, Gamma-glutamyl phosphate reductase (COG0014; EC 1.2.1.41): J0B03_RS08205 (WP_207299141.1, 431 aa)
  L-glutamate 5-semialdehyde + phosphate + NADP(+) = L-glutamyl 5-phosphate + NADPH + H(+)
- ProC, Pyrroline-5-carboxylate reductase (COG0345; EC 1.5.1.2): J0B03_RS02525 (WP_207300966.1, 268 aa)
  (1) L-proline + NAD(+) = (S)-1-pyrroline-5-carboxylate + NADH + 2 H(+). (2) L-proline + NADP(+) = (S)-1-pyrroline-5-carboxylate + NADPH + 2 H(+)
Not found in this genome: OCDMu (COG2423)

Pathway or system: Proline biosynthesis.
